Peptidoglycan biosynthesis in Acaryochloris thomasi RCC1774

Class: Cell wall biogenesis. Proteins placed by automatic annotation (unreviewed entries).

Member: D-alanine--D-alanine ligase (EC 6.3.2.4). Genes: ddl_1 (C1752_02354, A0A2W1JIZ0)
  2 D-alanine + ATP = D-alanyl-D-alanine + ADP + phosphate + H(+) [RHEA:11224]
Member: UDP-N-acetylmuramate dehydrogenase (EC 1.3.1.98). Genes: murB_2 (C1752_06358, A0A2W1JMQ3)
  UDP-N-acetyl-alpha-D-muramate + NADP(+) = UDP-N-acetyl-3-O-(1-carboxyvinyl)-alpha-D-glucosamine + NADPH + H(+) [RHEA:12248]
Member: glutamate racemase (EC 5.1.1.3). Genes: murI_1 (C1752_00646, A0A2W1JMU5)
  L-glutamate = D-glutamate [RHEA:12813]
Member: UDP-N-acetylmuramoyl-L-alanine--D-glutamate ligase (EC 6.3.2.9). Genes: murD_2 (C1752_04365, A0A2W1JP04)
  UDP-N-acetyl-alpha-D-muramoyl-L-alanine + D-glutamate + ATP = UDP-N-acetyl-alpha-D-muramoyl-L-alanyl-D-glutamate + ADP + phosphate + H(+) [RHEA:16429]
Member: UDP-N-acetylglucosamine 1-carboxyvinyltransferase (EC 2.5.1.7). Genes: murAA (C1752_00082, A0A2W1JYM2)
  phosphoenolpyruvate + UDP-N-acetyl-alpha-D-glucosamine = UDP-N-acetyl-3-O-(1-carboxyvinyl)-alpha-D-glucosamine + phosphate [RHEA:18681]
Member: UDP-N-acetylmuramate--L-alanine ligase (EC 6.3.2.8). Genes: murC_1 (C1752_06359, A0A2W1JBE2)
  UDP-N-acetyl-alpha-D-muramate + L-alanine + ATP = UDP-N-acetyl-alpha-D-muramoyl-L-alanine + ADP + phosphate + H(+) [RHEA:23372]
Member: UDP-N-acetylmuramoyl-L-alanyl-D-glutamate--2,6-diaminopimelate ligase (EC 6.3.2.13). Genes: murE_1 (C1752_00935, A0A2W1JYD5)
  UDP-N-acetyl-alpha-D-muramoyl-L-alanyl-D-glutamate + meso-2,6-diaminopimelate + ATP = UDP-N-acetyl-alpha-D-muramoyl-L-alanyl-gamma-D-glutamyl-meso-2,6-diaminopimelate + ADP + phosphate + H(+) [RHEA:23676]
Member: peptidoglycan glycosyltransferase (EC 2.4.99.28). Genes: mrdB_1 (C1752_03650, A0A2W1JNB0)
  [GlcNAc-(1->4)-Mur2Ac(oyl-L-Ala-gamma-D-Glu-L-Lys-D-Ala-D-Ala)](n)-di-trans,octa-cis-undecaprenyl diphosphate + beta-D-GlcNAc-(1->4)-Mur2Ac(oyl-L-Ala-gamma-D-Glu-L-Lys-D-Ala-D-Ala)-di-trans,octa-cis-undecaprenyl diphosphate = [GlcNAc-(1->4)-Mur2Ac(oyl-L-Ala-gamma-D-Glu-L-Lys-D-Ala-D-Ala)](n+1)-di-trans,octa-cis-undecaprenyl diphosphate + di-trans,octa-cis-undecaprenyl diphosphate + H(+) [RHEA:23708]
Member: UDP-N-acetylmuramoyl-tripeptide--D-alanyl-D-alanine ligase (EC 6.3.2.10). Genes: murF_1 (C1752_03266, A0A2W1JWH3)
  D-alanyl-D-alanine + UDP-N-acetyl-alpha-D-muramoyl-L-alanyl-gamma-D-glutamyl-meso-2,6-diaminopimelate + ATP = UDP-N-acetyl-alpha-D-muramoyl-L-alanyl-gamma-D-glutamyl-meso-2,6-diaminopimeloyl-D-alanyl-D-alanine + ADP + phosphate + H(+) [RHEA:28374]
Member: phospho-N-acetylmuramoyl-pentapeptide-transferase (EC 2.7.8.13). Genes: mraY_2 (C1752_13676, A0A2W1J781)
  UDP-N-acetyl-alpha-D-muramoyl-L-alanyl-gamma-D-glutamyl-meso-2,6-diaminopimeloyl-D-alanyl-D-alanine + di-trans,octa-cis-undecaprenyl phosphate = di-trans,octa-cis-undecaprenyl diphospho-N-acetyl-alpha-D-muramoyl-L-alanyl-D-glutamyl-meso-2,6-diaminopimeloyl-D-alanyl-D-alanine + UMP [RHEA:28386]
Member: undecaprenyldiphospho-muramoylpentapeptide beta-N-acetylglucosaminyltransferase (EC 2.4.1.227). Genes: murG_1 (C1752_01677, A0A2W1JK52)
  di-trans,octa-cis-undecaprenyl diphospho-N-acetyl-alpha-D-muramoyl-L-alanyl-D-glutamyl-meso-2,6-diaminopimeloyl-D-alanyl-D-alanine + UDP-N-acetyl-alpha-D-glucosamine = di-trans,octa-cis-undecaprenyl diphospho-[N-acetyl-alpha-D-glucosaminyl-(1->4)]-N-acetyl-alpha-D-muramoyl-L-alanyl-D-glutamyl-meso-2,6-diaminopimeloyl-D-alanyl-D-alanine + UDP + H(+) [RHEA:31227]
Member: lipid II isoglutaminyl synthase (glutamine-hydrolyzing) (EC 6.3.5.13); glutaminase (EC 3.5.1.2). Genes: cobQ_1 (C1752_03867, A0A2W1JEU8)
  beta-D-GlcNAc-(1->4)-Mur2Ac(oyl-L-Ala-gamma-D-Glu-L-Lys-D-Ala-D-Ala)-di-trans,octa-cis-undecaprenyl diphosphate + L-glutamine + ATP + H2O = beta-D-GlcNAc-(1->4)-Mur2Ac(oyl-L-Ala-D-isoglutaminyl-L-Lys-D-Ala-D-Ala)-di-trans,octa-cis-undecaprenyl diphosphate + L-glutamate + ADP + phosphate + H(+) [RHEA:57928]
  L-glutamine + H2O = L-glutamate + NH4(+) [RHEA:15889]
Member: lipid II isoglutaminyl synthase (glutamine-hydrolyzing) (EC 6.3.5.13). Genes: murD_1 (C1752_03868, A0A2W1JTR3)
  beta-D-GlcNAc-(1->4)-Mur2Ac(oyl-L-Ala-gamma-D-Glu-L-Lys-D-Ala-D-Ala)-di-trans,octa-cis-undecaprenyl diphosphate + L-glutamine + ATP + H2O = beta-D-GlcNAc-(1->4)-Mur2Ac(oyl-L-Ala-D-isoglutaminyl-L-Lys-D-Ala-D-Ala)-di-trans,octa-cis-undecaprenyl diphosphate + L-glutamate + ADP + phosphate + H(+) [RHEA:57928]
  beta-D-GlcNAc-(1->4)-Mur2Ac(oyl-L-Ala-gamma-D-Glu-L-Lys-D-Ala-D-Ala)-di-trans,octa-cis-undecaprenyl diphosphate + ATP = beta-D-GlcNAc-(1->4)-Mur2Ac(oyl-L-Ala-gamma-D-O-P-Glu-L-Lys-D-Ala-D-Ala)-di-trans,octa-cis-undecaprenyl diphosphate + ADP [RHEA:59488]
  beta-D-GlcNAc-(1->4)-Mur2Ac(oyl-L-Ala-gamma-D-O-P-Glu-L-Lys-D-Ala-D-Ala)-di-trans,octa-cis-undecaprenyl diphosphate + NH4(+) = beta-D-GlcNAc-(1->4)-Mur2Ac(oyl-L-Ala-D-isoglutaminyl-L-Lys-D-Ala-D-Ala)-di-trans,octa-cis-undecaprenyl diphosphate + phosphate + H(+) [RHEA:57932]
Other members. Genes: ykuD_1 (C1752_03869, A0A2W1JN03), murJ_1 (C1752_01260, A0A2W1JSD5), C1752_01593 (A0A2W1JTK8)
